flavonol biosynthesis

Organism: Eucalyptus grandis
Source: EgrandisCyc enzyme list, placed on PMN pathways by enzyme name (computationally predicted pathway/genome database)

Identifier: PWY-3101
Pathway class: Flavonol Biosynthesis
Linked pathways: (+)-dihydrokaempferol -> syringetin biosynthesis -> flavonoid biosynthesis
Evidence in the reference record: experimental
References: PMID 20357139

Summary (from the reference record of this pathway):
3 major flavonoids have been described from leaves of greenhouse grown Arabidopsis (ecotype Ws): (1) kaempferol-3-O-gentiobioside-7-rhamnoside, (2) kampferol 3-O-β-D-glucopyranoside-7-O-α-L-rhamnopyranoside and (3) kaempferol 3-O-α-L-rhamnopyranoside-7-O-α-L-rhmnopyranoside. The exact sequence of reactions is not known; here, one of the possibilities is given [PMID 10514319]. In seeds, quercetin is the primary flavonol and kaempferol is the main flavonol in whole flowers, discussed in [PMID 9112784].

Reaction steps:
1. (+)-dihydrokaempferol + NADPH + dioxygen => (+)-taxifolin + NADP+ + H2O (EC 1.14.13.21; RXN-525)
   enzyme: flavonoid 3'-monooxygenase, encoded by Eucgr.H04642, Eucgr.G01318, Eucgr.D02644, Eucgr.F04403, Eucgr.F04405, Eucgr.F04404, Eucgr.B00579, Eucgr.B00578, Eucgr.B00582, Eucgr.B00627, Eucgr.B00580, Eucgr.E00023, Eucgr.L02378, Eucgr.J02808
2. (+)-taxifolin + dioxygen + NADPH + H+ => (+)-dihydromyricetin + NADP+ + H2O (EC 1.14.13; RXN-13718)
   no enzyme is linked to this step in the database
3. (+)-dihydrokaempferol + 2 dioxygen + 2 NADPH + H+ => (+)-dihydromyricetin + 2 NADP+ + 2 H2O (EC 1.14.13.88; RXN-7782)
   no enzyme is linked to this step in the database
4. (+)-dihydromyricetin + 2-oxoglutarate + dioxygen => myricetin + succinate + CO2 + H2O (EC 1.14.20.6; RXN-8450)
   no enzyme is linked to this step in the database
   follows step 2
5. (+)-dihydrokaempferol + 2-oxoglutarate + dioxygen => kaempferol + succinate + CO2 + H2O + H+ (EC 1.14.11.23; RXN1F-93)
   enzyme: Flavonol synthase, encoded by Eucgr.L02835, Eucgr.A00518, Eucgr.L02796, Eucgr.F03761, Eucgr.F03763, Eucgr.B00473, Eucgr.B00476, Eucgr.B00478, Eucgr.I01197, Eucgr.E01689, Eucgr.J01257, Eucgr.C00321, Eucgr.C04394, Eucgr.C04393, Eucgr.L00738, Eucgr.K02978
6. kaempferol + NADPH + H+ + dioxygen => quercetin + NADP+ + H2O (EC 1.14.13.21; RXN-12510)
   no enzyme is linked to this step in the database
7. (+)-taxifolin + 2-oxoglutarate + dioxygen => quercetin + succinate + CO2 + H2O (EC 1.14.20.6; RXN-527)
   enzyme: Flavonol synthase, encoded by Eucgr.L02835, Eucgr.A00518, Eucgr.L02796, Eucgr.F03761, Eucgr.F03763, Eucgr.B00473, Eucgr.B00476, Eucgr.B00478, Eucgr.I01197, Eucgr.E01689, Eucgr.J01257, Eucgr.C00321, Eucgr.C04394, Eucgr.C04393, Eucgr.L00738, Eucgr.K02978
   follows step 1

Genes (30): Eucgr.H04642, Eucgr.G01318, Eucgr.D02644, Eucgr.F04403, Eucgr.F04405, Eucgr.F04404, Eucgr.B00579, Eucgr.B00578, Eucgr.B00582, Eucgr.B00627, Eucgr.B00580, Eucgr.E00023, Eucgr.L02378, Eucgr.J02808, Eucgr.L02835, Eucgr.A00518, Eucgr.L02796, Eucgr.F03761, Eucgr.F03763, Eucgr.B00473, Eucgr.B00476, Eucgr.B00478, Eucgr.I01197, Eucgr.E01689, Eucgr.J01257, Eucgr.C00321, Eucgr.C04394, Eucgr.C04393, Eucgr.L00738, Eucgr.K02978
